Predicted complex KCNT2-SLC17A2
Organism: Homo sapiens
Complex Portal accession: CPX-25266

Components:
SLC17A2 (Sodium-dependent phosphate transport protein 3, UniProt O00624)
KCNT2 (Potassium channel subfamily T member 2, UniProt Q6UVM3)

hu.MAP: huMAP3_02196.1
Evidence: machine learning method evidence used in automatic assertion (ECO:0008004)